Organism: Telluria aromaticivorans. Proteins placed by automatic annotation (unreviewed entries).

Sub-pathway: isopentenyl diphosphate from 1-deoxy-D-xylulose 5-phosphate
Step 1 of 6: 1-deoxy-D-xylulose-5-phosphate reductoisomerase (EC 1.1.1.267). Genes: dxr (HGB41_01895, A0A7Y2NYR0)
  2-C-methyl-D-erythritol 4-phosphate + NADP(+) = 1-deoxy-D-xylulose 5-phosphate + NADPH + H(+) [RHEA:13717]
Step 2 of 6: 2-C-methyl-D-erythritol 4-phosphate cytidylyltransferase (EC 2.7.7.60). Genes: ispD (HGB41_04030, A0A7Y2NXW5)
  2-C-methyl-D-erythritol 4-phosphate + CTP + H(+) = 4-CDP-2-C-methyl-D-erythritol + diphosphate [RHEA:13429]
Step 3 of 6: 4-(cytidine 5'-diphospho)-2-C-methyl-D-erythritol kinase (EC 2.7.1.148). Genes: ispE (HGB41_13150, A0A7Y2JZM1)
  4-CDP-2-C-methyl-D-erythritol + ATP = 4-CDP-2-C-methyl-D-erythritol 2-phosphate + ADP + H(+) [RHEA:18437]
Step 4 of 6: 2-C-methyl-D-erythritol 2,4-cyclodiphosphate synthase (EC 4.6.1.12). Genes: ispF (HGB41_04025, A0A7Y2NZ61)
  4-CDP-2-C-methyl-D-erythritol 2-phosphate = 2-C-methyl-D-erythritol 2,4-cyclic diphosphate + CMP [RHEA:23864]
Step 5 of 6: (E)-4-hydroxy-3-methylbut-2-enyl-diphosphate synthase (flavodoxin) (EC 1.17.7.3). Genes: ispG (HGB41_04590, A0A7Y2JWF4)
  (2E)-4-hydroxy-3-methylbut-2-enyl diphosphate + oxidized [flavodoxin] + H2O + 2 H(+) = 2-C-methyl-D-erythritol 2,4-cyclic diphosphate + reduced [flavodoxin] [RHEA:43604]
Step 6 of 6: 4-hydroxy-3-methylbut-2-enyl diphosphate reductase (EC 1.17.7.4). Genes: ispH (HGB41_06910, A0A7Y2JXC3)
  isopentenyl diphosphate + 2 oxidized [2Fe-2S]-[ferredoxin] + H2O = (2E)-4-hydroxy-3-methylbut-2-enyl diphosphate + 2 reduced [2Fe-2S]-[ferredoxin] + 2 H(+) [RHEA:24488]
  dimethylallyl diphosphate + 2 oxidized [2Fe-2S]-[ferredoxin] + H2O = (2E)-4-hydroxy-3-methylbut-2-enyl diphosphate + 2 reduced [2Fe-2S]-[ferredoxin] + 2 H(+) [RHEA:24825]

Pathway: isopentenyl diphosphate biosynthesis via DXP pathway (isoprenoid biosynthesis) in Telluria aromaticivorans.
